Organism: Aquilegia oxysepala
Source: MapMan bin assignment (PLAZA 5.0)

Genes assigned to this bin (2):
- Aqoxy7G00809
- Aqoxy7G01390

MapMan bin: Cell cycle organisation > mitosis and meiosis > meiotic recombination > meiotic initiation > regulatory protein (DYAD/SWI1)
Identifier: 13.3.5.1.2
Parent bin: Cell cycle organisation > mitosis and meiosis > meiotic recombination > meiotic initiation
